Nitrogen metabolism in Phaeospirillum molischianum DSM 120
Subsystem of EMBL GEMs Phaeospirillum molischianum DSM 120, a genome-scale metabolic model of Phaeospirillum molischianum DSM 120. It holds 5 reactions and 10 genes.
The model file names no subsystems; reactions are grouped by the subsystem or pathway that their identifiers have in BiGG, VMH, KEGG or MetaCyc, so a group may be only a fragment of its pathway.

1. Allantoinase (ALLTN), EC 3.5.2.5
   Allantoin + H2O → Allantoate + H+  (cytosol)

2. Carboxylic acid dissociation (H2CO3D)
   CO2 + H2O ⇌ Carbonic acid  (cytosol)
   Genes: WP_002731086.1

3. Nitrous oxide reductase (nadh) (N2OR), EC 1.7.99.6
   H+ + Nitrous oxide + Nicotinamide adenine dinucleotide - reduced → H2O + Nicotinamide adenine dinucleotide + Nitrogen  (cytosol)
   Genes: WP_002726481.1

4. Nitrogenase (NIT1b)
   16 ATP + 16 H2O + 4 Ferredoxin (reduced form 4:2) + Nitrogen → 16 ADP + 6 H+ + H2 + 2 Ammonium + 16 Phosphate + 4 Ferredoxin (oxidized form 4:2)  (cytosol)
   Genes: WP_002725216.1 and WP_002726533.1 and WP_002726540.1 and WP_002729384.1 and WP_002729386.1 and WP_002729388.1 and WP_040566147.1

5. Ureidoglycolate hydrolase (UGLYCH), EC 3.5.3.19
   2 H+ + H2O + (-)-Ureidoglycolate → CO2 + Glyoxylate + 2 Ammonium  (cytosol)
   Genes: WP_002731163.1

Genes: WP_002731086.1, WP_002726481.1, WP_002725216.1, WP_002726533.1, WP_002726540.1, WP_002729384.1, WP_002729386.1, WP_002729388.1, WP_040566147.1, WP_002731163.1